Cofactor and Prosthetic Group Biosynthesis in Gordonia hirsuta DSM 44140 NBRC 16056
Subsystem of EMBL GEMs Gordonia hirsuta DSM 44140 NBRC 16056, a genome-scale metabolic model of Gordonia hirsuta DSM 44140 NBRC 16056. It holds 108 reactions and 98 genes.
The model file names no subsystems; reactions are grouped by the subsystem or pathway that their identifiers have in BiGG, VMH, KEGG or MetaCyc, so a group may be only a fragment of its pathway.

- Chorismate + L-Glutamine => 4-amino-4-deoxychorismate + L-Glutamate in the cytosol. 4-amino-4-deoxychorismate synthase (EC 2.6.1.85), encoded by WP_005939501.1 and WP_005940410.1.
- 4-amino-4-deoxychorismate => 4-Aminobenzoate + H+ + Pyruvate in the cytosol. 4-aminobenzoate synthase (EC 4.1.3.38), encoded by WP_005939281.1 or WP_035740209.1.
- 4-Aminobenzoate + 6-hydroxymethyl-dihydropterin pyrophosphate => Dihydropteroate + Diphosphate in the cytosol. Dihydropteroate synthase (EC 2.5.1.15), encoded by WP_029759870.1 or WP_081597698.1.
- ATP + Dihydropteroate + L-Glutamate => ADP + 7,8-Dihydrofolate + H+ + Phosphate in the cytosol. Dihydrofolate synthase (EC 6.3.2.17), encoded by WP_005939862.1.
- 7,8-Dihydrofolate + H+ + NADPH <=> NADP+ + 5,6,7,8-Tetrahydrofolate in the cytosol. Dihydrofolate reductase (EC 1.5.1.3), encoded by WP_005942861.1.
- Glyceraldehyde 3-phosphate + H+ + Pyruvate => CO2 + 1-deoxy-D-xylulose 5-phosphate in the cytosol. 1-deoxy-D-xylulose 5-phosphate synthase (EC 2.2.1.7), encoded by WP_005939416.1.
- 1-deoxy-D-xylulose 5-phosphate + H+ + NADPH => 2-C-methyl-D-erythritol 4-phosphate + NADP+ in the cytosol. 1-deoxy-D-xylulose reductoisomerase (EC 1.1.1.267), encoded by WP_024332624.1.
- 2-C-methyl-D-erythritol 4-phosphate + CTP + H+ => 4-(cytidine 5'-diphospho)-2-C-methyl-D-erythritol + Diphosphate in the cytosol. 2-C-methyl-D-erythritol 4-phosphate cytidylyltransferase (EC 2.7.7.60), encoded by WP_081597722.1.
- 4-(cytidine 5'-diphospho)-2-C-methyl-D-erythritol + ATP => 2-phospho-4-(cytidine 5'-diphospho)-2-C-methyl-D-erythritol + ADP + H+ in the cytosol. 4-(cytidine 5'-diphospho)-2-C-methyl-D-erythritol kinase (EC 2.7.1.148), encoded by WP_005939485.1.
- 2-phospho-4-(cytidine 5'-diphospho)-2-C-methyl-D-erythritol => 2-C-methyl-D-erythritol 2,4-cyclodiphosphate + CMP in the cytosol. 2-C-methyl-D-erythritol 2,4-cyclodiphosphate synthase (EC 4.6.1.12), encoded by WP_005937990.1.
- 2-C-methyl-D-erythritol 2,4-cyclodiphosphate + NADH => 1-hydroxy-2-methyl-2-(E)-butenyl 4-diphosphate + H2O + NAD+ in the cytosol. 2C-methyl-D-erythritol 2,4 cyclodiphosphate dehydratase, encoded by WP_005943177.1.
- H+ + 1-hydroxy-2-methyl-2-(E)-butenyl 4-diphosphate + NADH => Dimethylallyl diphosphate + H2O + NAD+ in the cytosol. 1-hydroxy-2-methyl-2-(E)-butenyl 4-diphosphate reductase (dmpp) (EC 1.17.1.2), encoded by WP_005935233.1 or WP_005943788.1.
- Dimethylallyl diphosphate + Isopentenyl diphosphate => Geranyl diphosphate + Diphosphate in the cytosol. Dimethylallyltranstransferase (EC 2.5.1.1), encoded by WP_005935054.1.
- Geranyl diphosphate + Isopentenyl diphosphate => Farnesyl diphosphate + Diphosphate in the cytosol. Geranyltranstransferase (EC 2.5.1.10), encoded by WP_005935047.1 or WP_005942028.1.
- Farnesyl diphosphate + 5 Isopentenyl diphosphate => All-trans-Octaprenyl diphosphate + 5 Diphosphate in the cytosol. Octaprenyl pyrophosphate synthase (EC 2.5.1.90), encoded by WP_005937042.1.
- 1,4-Dihydroxy-2-naphthoate + All-trans-Octaprenyl diphosphate => 2-Demethylmenaquinone 8 + CO2 + H+ + Diphosphate in the cytosol. 1,4-dihydroxy-2-naphthoate octaprenyltransferase, encoded by WP_005937107.1.
- H+ + 1-hydroxy-2-methyl-2-(E)-butenyl 4-diphosphate + NADH => H2O + Isopentenyl diphosphate + NAD+ in the cytosol. 1-hydroxy-2-methyl-2-(E)-butenyl 4-diphosphate reductase (ipdp) (EC 1.17.1.2), encoded by WP_005935233.1 or WP_005943788.1.
- 1-deoxy-D-xylulose 5-phosphate + NAD+ + O-Phospho-4-hydroxy-L-threonine => CO2 + H+ + 2 H2O + NADH + Pyridoxine 5'-phosphate + Phosphate in the cytosol. Pyridoxine 5'-phosphate synthase, no gene assigned.
- O2 + Pyridoxine 5'-phosphate => Hydrogen peroxide + Pyridoxal 5'-phosphate in the cytosol. Pyridoxine 5'-phosphate oxidase (EC 1.4.3.5), encoded by WP_005939796.1.
- L-Alanine + Pyridoxal 5'-phosphate => Pyridoxamine 5'-phosphate + Pyruvate in the cytosol. Alanine transaminase, no gene assigned.
- H2O + O2 + Pyridoxamine 5'-phosphate => Hydrogen peroxide + Ammonium + Pyridoxal 5'-phosphate in the cytosol. Pyridoxamine 5'-phosphate oxidase (EC 1.4.3.5), encoded by WP_005939796.1.
- ATP + L-Cysteine + 1-deoxy-D-xylulose 5-phosphate + L-Tyrosine => 4-Methyl-5-(2-phosphoethyl)-thiazole + L-Alanine + AMP + CO2 + H+ + H2O + Diphosphate + 4-Hydroxy-benzyl alcohol in the cytosol. Thiazole phosphate synthesis, encoded by WP_005944086.1 or WP_081597822.1.
- 2-Methyl-4-amino-5-hydroxymethylpyrimidine diphosphate + 4-Methyl-5-(2-phosphoethyl)-thiazole + H+ => Diphosphate + Thiamin monophosphate in the cytosol. Thiamine-phosphate diphosphorylase (EC 2.5.1.3), encoded by WP_005941902.1.
- ATP + Thiamin monophosphate => ADP + Thiamine diphosphate in the cytosol. Thiamine-phosphate kinase (EC 2.7.4.16), encoded by WP_005938976.1.
- 2-Oxoglutarate + H+ + Thiamine diphosphate => CO2 + Succinate semialdehyde-thiamin diphosphate anion in the cytosol. 2-oxoglutarate decarboxylase (EC 4.1.1.71), encoded by WP_005937054.1.
- Isochorismate + Succinate semialdehyde-thiamin diphosphate anion => 2-Succinyl-6-hydroxy-2,4-cyclohexadiene-1-carboxylate + Pyruvate + Thiamine diphosphate in the cytosol. 2-succinyl-6-hydroxy-2,4-cyclohexadiene 1-carboxylate synthase, encoded by WP_005937054.1.
- 2-Succinyl-6-hydroxy-2,4-cyclohexadiene-1-carboxylate => H2O + O-Succinylbenzoate in the cytosol. O-succinylbenzoate-CoA synthase (EC 4.2.1.113), encoded by WP_005936836.1.
- ATP + CoA + O-Succinylbenzoate => AMP + Diphosphate + O-Succinylbenzoyl-CoA in the cytosol. O-succinylbenzoate-CoA ligase (EC 6.2.1.26), encoded by WP_005936760.1 or WP_081597712.1.
- O-Succinylbenzoyl-CoA => CoA + 1,4-Dihydroxy-2-naphthoate in the cytosol. Naphthoate synthase (EC 4.1.3.36), encoded by WP_005937068.1.
- 2 H2O + Thiamine diphosphate => H+ + 2 Phosphate + Thiamin in the cytosol. Acidphosphatase (EC 3.1.3.2), no gene assigned.
- ATP + L-Glutamate + TRNA (Glu) => AMP + L-Glutamyl-tRNA(Glu) + Diphosphate in the cytosol. Glutamyl-tRNA synthetase (EC 6.1.1.24), encoded by WP_005942976.1.
- L-Glutamyl-tRNA(Glu) + H+ + NADPH => L-Glutamate 1-semialdehyde + NADP+ + TRNA (Glu) in the cytosol. Glutamyl-tRNA reductase (EC 1.2.1.70), encoded by WP_005937902.1.
- L-Glutamate 1-semialdehyde <=> 5-Amino-4-oxopentanoate in the cytosol. Glutamate-1-semialdehyde aminotransferase (EC 5.4.3.8), encoded by WP_024332799.1.
- 2 5-Amino-4-oxopentanoate => H+ + 2 H2O + Porphobilinogen in the cytosol. Porphobilinogen synthase (EC 4.2.1.24), encoded by WP_024332800.1.
- H2O + 4 Porphobilinogen => Hydroxymethylbilane + 4 Ammonium in the cytosol. Hydroxymethylbilane synthase (EC 4.3.1.8), encoded by WP_005937899.1.
- Hydroxymethylbilane => H2O + Uroporphyrinogen III in the cytosol. Uroporphyrinogen-III synthase (EC 4.2.1.75), encoded by WP_005937897.1.
- 2 S-Adenosyl-L-methionine + Uroporphyrinogen III => 2 S-Adenosyl-L-homocysteine + Dihydrosirohydrochlorin + H+ in the cytosol. Uroporphyrinogen methyltransferase (EC 2.1.1.107), encoded by WP_005943236.1.
- Dihydrosirohydrochlorin + NAD+ => H+ + NADH + Sirohydrochlorin in the cytosol. Sirohydrochlorin dehydrogenase (NAD) (EC 1.3.1.76), encoded by WP_005943236.1.
- Fe2+ + Sirohydrochlorin => 3 H+ + Siroheme in the cytosol. Sirohydrochlorin ferrochelatase (EC 4.99.1.4), encoded by WP_005943236.1.
- Dihydrosirohydrochlorin + NAD+ => H+ + NADH + Sirohydrochlorin 2 in the cytosol. SHCHD3, encoded by WP_005943236.1.
- 4 H+ + Uroporphyrinogen III => 4 CO2 + Coproporphyrinogen III in the cytosol. Uroporphyrinogen decarboxylase (uroporphyrinogen III) (EC 4.1.1.37), encoded by WP_005939410.1.
- Coproporphyrinogen III + 2 H+ + O2 => 2 CO2 + 2 H2O + Protoporphyrinogen IX in the cytosol. Coproporphyrinogen oxidase (O2 required) (EC 1.3.3.3), encoded by WP_005938795.1.
- 1.5 O2 + Protoporphyrinogen IX => 3 H2O + Protoporphyrin in the cytosol. Protoporphyrinogen oxidase (aerobic) (EC 1.3.3.4), encoded by WP_005937746.1 or WP_005939409.1.
- Fe2+ + Protoporphyrin => 2 H+ + Protoheme in the cytosol. Ferrochelatase (EC 4.99.1.1), encoded by WP_005939065.1.
- L-Glutamate + 2-Oxo-3-hydroxy-4-phosphobutanoate <=> 2-Oxoglutarate + O-Phospho-4-hydroxy-L-threonine in the cytosol. O-Phospho-4-hydroxy-L-threonine:2-oxoglutarate aminotransferase (EC 2.6.1.52), encoded by WP_005939805.1.
- H2O + O-Phospho-4-hydroxy-L-threonine => 4-Hydroxy-L-threonine + Phosphate in the cytosol. 4-Hydroxy-L-threonine synthase (EC 4.2.3.1), encoded by WP_005937720.1.
- 4-Hydroxy-L-threonine + ATP => ADP + H+ + O-Phospho-4-hydroxy-L-threonine in the cytosol. 4-Hydroxy-L-threonine kinase (EC 2.7.1), no gene assigned.
- L-Aspartate + H+ => Beta-Alanine + CO2 in the cytosol. Aspartate 1-decarboxylase (EC 4.1.1.15), encoded by WP_005941059.1.
- Beta-Alanine + ATP + (R)-Pantoate => AMP + H+ + (R)-Pantothenate + Diphosphate in the cytosol. Pantothenate synthase (EC 6.3.2.1), encoded by WP_005941062.1.
- ATP + (R)-Pantothenate => D-4'-Phosphopantothenate + ADP + H+ in the cytosol. Pantothenate kinase (EC 2.7.1.33), encoded by WP_005941055.1 or WP_024332587.1.
- D-4'-Phosphopantothenate + CTP + L-Cysteine => N-((R)-4-Phosphopantothenoyl)-L-cysteine + CMP + H+ + Diphosphate in the cytosol. Phosphopantothenate-cysteine ligase (EC 6.3.2.5), encoded by WP_005939222.1.
- N-((R)-4-Phosphopantothenoyl)-L-cysteine + H+ => CO2 + Pantetheine 4'-phosphate in the cytosol. Phosphopantothenoylcysteine decarboxylase (EC 4.1.1.36), encoded by WP_005939222.1.
- ATP + H+ + Pantetheine 4'-phosphate => Dephospho-CoA + Diphosphate in the cytosol. Pantetheine-phosphate adenylyltransferase (EC 2.7.7.3), encoded by WP_005943605.1.
- ATP + Dephospho-CoA => ADP + CoA + H+ in the cytosol. Dephospho-CoA kinase (EC 2.7.1.24), encoded by WP_005935235.1.
- L-Aspartate + Fumarate => H+ + Iminoaspartate + Succinate in the cytosol. L-aspartate oxidase (EC 1.5.99), encoded by WP_005940749.1.
- Dihydroxyacetone phosphate + Iminoaspartate => 2 H2O + Phosphate + Quinolinate in the cytosol. Quinolinate synthase (EC 2.5.1.72), encoded by WP_005935158.1.
- 2 H+ + 5-Phospho-alpha-D-ribose 1-diphosphate + Quinolinate => CO2 + Nicotinate D-ribonucleotide + Diphosphate in the cytosol. Nicotinate-nucleotide diphosphorylase (carboxylating) (EC 2.4.2.19), encoded by WP_005935160.1.
- L-Cysteine + Dethiobiotin => L-Alanine + Biotin + 2 H+ in the cytosol. Biotin synthase (ala-L producing), encoded by WP_005935150.1.
- Dethiobiotin + 2 Sulfur <=> Biotin + Hydrogen sulfide in the cytosol. Biotin synthase (EC 2.8.1.6), encoded by WP_005935150.1.
- ATP + Cobinamide + H+ <=> Adenosyl cobinamide + Inorganic triphosphate in the cytosol. Cobinamide adenyltransferase (EC 2.5.1.17), encoded by WP_005943221.1.
- ATP + Cob(I)alamin + H+ <=> Adenosylcobalamin + Inorganic triphosphate in the cytosol. Cob(I)alamin adenosyltransferase (EC 2.5.1.17), encoded by WP_005943221.1.
- ATP + Cobinamide + H2O => Adenosyl cobinamide + Phosphate + Diphosphate in the cytosol. Cobinamide adenyltransferase, no gene assigned.
- ATP + Cob(I)alamin + H2O => Adenosylcobalamin + Phosphate + Diphosphate in the cytosol. Cob(I)alamin adenosyltransferase (EC 2.5.1.17), no gene assigned.
- D-Ribulose 5-phosphate => 3,4-dihydroxy-2-butanone 4-phosphate + Formate + H+ in the cytosol. 3,4-Dihydroxy-2-butanone-4-phosphate synthase (EC 4.1.99.12), no gene assigned.
- 4-(1-D-Ribitylamino)-5-aminouracil + 3,4-dihydroxy-2-butanone 4-phosphate => 6,7-Dimethyl-8-(1-D-ribityl)lumazine + 2 H2O + Phosphate in the cytosol. Riboflavin synthase (EC 2.5.1.78), encoded by WP_005939189.1 and WP_005939193.1.
- 2 6,7-Dimethyl-8-(1-D-ribityl)lumazine => 4-(1-D-Ribitylamino)-5-aminouracil + Riboflavin in the cytosol. Riboflavin synthase (EC 2.5.1.9), encoded by WP_005939189.1 and WP_005939193.1.
- ATP + Riboflavin => ADP + FMN + H+ in the cytosol. Riboflavin kinase (EC 2.7.1.26), encoded by WP_005935571.1 or WP_081597794.1.
- ATP + FMN + H+ => FAD + Diphosphate in the cytosol. FMN adenylyltransferase (EC 2.7.7.2), encoded by WP_081597794.1.
- FMN + H+ + NADH => Reduced FMN + NAD+ in the cytosol. FMN reductase (EC 1.5.1.42), encoded by WP_005940016.1.
- D-Erythrose 4-phosphate + H2O + NAD+ <=> 4-Phospho-D-erythronate + 2 H+ + NADH in the cytosol. Erythrose 4-phosphate dehydrogenase (EC 1.2.1.72), no gene assigned.
- 4-Phospho-D-erythronate + NAD+ <=> H+ + NADH + 2-Oxo-3-hydroxy-4-phosphobutanoate in the cytosol. Erythronate 4-phosphate (4per) dehydrogenase (EC 1.1.1.290), no gene assigned.
- ATP + GDP => AMP + H+ + Guanosine 3',5'-bis(diphosphate) in the cytosol. GDP diphosphokinase (EC 2.7.6.5), encoded by WP_005940944.1.
- H2O + Guanosine 3',5'-bis(diphosphate) => GDP + Diphosphate in the cytosol. Guanosine-3',5'-bis(diphosphate) 3'-diphosphatase (EC 3.1.7.2), encoded by WP_005940944.1 or WP_005942421.1.
- Oxidized glutathione + H+ + NADPH <=> 2 Reduced glutathione + NADP+ in the cytosol. Glutathione oxidoreductase (EC 1.8.1.7), encoded by WP_005943205.1.
- Formaldehyde + Reduced glutathione <=> Hydroxymethylglutathione in the cytosol. Formaldehyde glutathione ligase (spontaneous) (EC 4.4.1.22), spontaneous (no gene).
- Hydroxymethylglutathione + NAD+ <=> S-Formylglutathione + H+ + NADH in the cytosol. Formaldehyde dehydrogenase (EC 1.1.1, 1.1.1.284), encoded by WP_005936878.1.
- S-Formylglutathione + H2O => Formate + Reduced glutathione + H+ in the cytosol. S-Formylglutathione hydralase (EC 3.1.2.12), encoded by WP_005941338.1 or WP_005943015.1.
- GTP + H2O => 2-Amino-4-hydroxy-6-(erythro-1,2,3-trihydroxypropyl)dihydropteridine triphosphate + Formate + H+ in the cytosol. GTP cyclohydrolase I (EC 3.5.4.16), encoded by WP_005944023.1.
- 2-Amino-4-hydroxy-6-(erythro-1,2,3-trihydroxypropyl)dihydropteridine triphosphate + H2O => Dihydroneopterin monophosphate + H+ + Diphosphate in the cytosol. Dihydroneopterin triphosphate pyrophosphatase (EC 3.6.1.67), encoded by WP_005939635.1 or WP_035739825.1 or WP_081597791.1.
- Dihydroneopterin monophosphate + H2O => Dihydroneopterin + Phosphate in the cytosol. Dihydroneopterin monophosphate dephosphorylase (EC 3.6.1.-), encoded by WP_005941814.1 or WP_081597791.1.
- Dihydroneopterin <=> 6-hydroxymethyl dihydropterin + Glycolaldehyde in the cytosol. Dihydroneopterin aldolase reversible (EC 4.1.2.25), encoded by WP_005944028.1.
- 6-hydroxymethyl dihydropterin + ATP => 6-hydroxymethyl-dihydropterin pyrophosphate + AMP + H+ in the cytosol. 6-hydroxymethyl-dihydropterin pyrophosphokinase (EC 2.7.6.3), no gene assigned.
- GTP + 3 H2O => 2,5-Diamino-6-(ribosylamino)-4-(3H)-pyrimidinone 5'-phosphate + Formate + 2 H+ + Diphosphate in the cytosol. GTP cyclohydrolase II (25drapp) (EC 3.5.4.25), no gene assigned.
- 2,5-Diamino-6-(ribosylamino)-4-(3H)-pyrimidinone 5'-phosphate + H+ + H2O => 5-Amino-6-(5'-phosphoribosylamino)uracil + Ammonium in the cytosol. Diaminohydroxyphosphoribosylaminopryrimidine deaminase (25drapp) (EC 3.5.4.26), encoded by WP_024332862.1.
- 5-Amino-6-(5'-phosphoribosylamino)uracil + H+ + NADPH => 5-Amino-6-(5'-phosphoribitylamino)uracil + NADP+ in the cytosol. 5-amino-6-(5-phosphoribosylamino)uracil reductase (EC 1.1.1.193), encoded by WP_005939391.1.
- 5-Amino-6-(5'-phosphoribitylamino)uracil + H2O => 4-(1-D-Ribitylamino)-5-aminouracil + Phosphate in the cytosol. Pyrimidine phosphatase (EC 3.1.3.-), no gene assigned.
- ATP + GTP => AMP + Guanosine 3'-diphosphate 5'-triphosphate + H+ in the cytosol. GTP diphosphokinase (EC 2.7.6.5), encoded by WP_005939309.1 or WP_005940944.1.
- Guanosine 3'-diphosphate 5'-triphosphate + H2O => GTP + Diphosphate in the cytosol. Guanosine 3'-diphosphate 5'-triphosphate 3'-diphosphatase (EC 3.1.7.2), encoded by WP_005940944.1 or WP_005942421.1.
- 4-Methyl-5-(2-hydroxyethyl)-thiazole + ATP => 4-Methyl-5-(2-phosphoethyl)-thiazole + ADP + H+ in the cytosol. Hydroxyethylthiazole kinase (EC 2.7.1.50), no gene assigned.
- 4-Amino-5-hydroxymethyl-2-methylpyrimidine + ATP => 4-Amino-2-methyl-5-phosphomethylpyrimidine + ADP + H+ in the cytosol. Hydroxymethylpyrimidine kinase (ATP) (EC 2.7.1.49), encoded by WP_005938355.1 or WP_024332681.1.
- 4-Amino-2-methyl-5-phosphomethylpyrimidine + ATP => 2-Methyl-4-amino-5-hydroxymethylpyrimidine diphosphate + ADP in the cytosol. Phosphomethylpyrimidine kinase (EC 2.7.4.7), encoded by WP_005938355.1 or WP_024332681.1.
- Chorismate <=> Isochorismate in the cytosol. Isochorismate synthase (EC 5.4.4.2), encoded by WP_029760132.1 or WP_081597826.1.
- H2O + Isochorismate => 2,3-Dihydro-2,3-dihydroxybenzoate + Pyruvate in the cytosol. Isochorismatase (EC 3.3.2.1), encoded by WP_005943128.1 or WP_005943834.1.
- 2,3-Dihydro-2,3-dihydroxybenzoate + NAD+ <=> 2,3-Dihydroxybenzoate + H+ + NADH in the cytosol. 2,3-dihydro-2,3-dihydroxybenzoate dehydrogenase (EC 1.3.1.28), encoded by WP_005939744.1 or WP_005943837.1.
- 2,3-Dihydroxybenzoate + ATP + H+ => (2,3-Dihydroxybenzoyl)adenylate + Diphosphate in the cytosol. 2,3-dihydroxybenzoate adenylate synthase (EC 2.7.7.58), encoded by WP_005943721.1 or WP_005943831.1.
- 3 (2,3-Dihydroxybenzoyl)adenylate + 3 L-seryl-AMP => 6 AMP + Enterochelin + 9 H+ in the cytosol. Enterochelin synthase, encoded by WP_005936935.1 or WP_005942828.1.
- 3 (2,3-Dihydroxybenzoyl)adenylate + 3 L-seryl-AMP => 6 AMP + Enterochelin + 6 H+ in the cytosol. Enterochelin synthase, encoded by WP_005942828.1.
- 3-Methyl-2-oxobutanoate + H2O + 5,10-Methylenetetrahydrofolate => 2-Dehydropantoate + 5,6,7,8-Tetrahydrofolate in the cytosol. 3-methyl-2-oxobutanoate hydroxymethyltransferase (EC 2.1.2.11), encoded by WP_005938513.1.
- 2-Dehydropantoate + H+ + NADPH => NADP+ + (R)-Pantoate in the cytosol. 2-dehydropantoate 2-reductase (EC 1.1.1.169), no gene assigned.
- H2O + NAD+ => AMP + 2 H+ + NMN in the cytosol. NAD diphosphatase (EC 3.6.1.9), encoded by WP_005935835.1 or WP_005936498.1.
- H2O + NMN => H+ + Nicotinamide + Alpha-D-Ribose 5-phosphate in the cytosol. NMN nucleosidase (EC 3.2.2.14), no gene assigned.
- H2O + Nicotinamide => Nicotinate + Ammonium in the cytosol. Nicotinamidase (EC 3.5.1.19), encoded by WP_005943104.1.
- ATP + H2O + Nicotinate + 5-Phospho-alpha-D-ribose 1-diphosphate => ADP + Nicotinate D-ribonucleotide + Phosphate + Diphosphate in the cytosol. Nicotinic acid mononucleotide pyrophosphorylase (EC 6.3.4.21), encoded by WP_005943102.1.
- ATP + NAD+ => ADP + H+ + NADP+ in the cytosol. NAD kinase (EC 2.7.1.23), encoded by WP_005935320.1.
- ATP + N Ribosylnicotinamide C11H15N2O5 => ADP + H+ + NMN in the cytosol. Ribosylnicotinamide kinase (EC 2.7.1.22), encoded by WP_024332577.1.
- ATP + H+ + L-Serine <=> Diphosphate + L-seryl-AMP in the cytosol. (L-seryl)adenylate synthase, encoded by WP_081597818.1.
- 2 [4Fe-4S] iron-sulfur cluster + 2 H+ + Hydrogen peroxide => 2 [3Fe-4S] damaged iron-sulfur cluster + 2 Fe3+ + 2 H2O in the cytosol. Iron-sulfur cluster damage (peroxide, spontaneous), spontaneous (no gene).
- [3Fe-4S] damaged iron-sulfur cluster + Fe2+ => [4Fe-4S] iron-sulfur cluster in the cytosol. Iron-sulfur cluster repair, encoded by WP_005937326.1.